One subsystem of Path2Models BMID000000141965, a genome-scale metabolic model of Acidiphilium cryptum (strain JF-5): 2 reactions and 4 genes.
The model assigns no subsystems; reactions are grouped by the KEGG pathway of their KEGG reaction, so a group may be only a fragment of its pathway. Arrows are two-way because the pipeline did not curate directions.

reaction | equation | compartment | EC | gene rule | PMID
(5-Glutamyl)-peptide:amino-acid 5-glutamyltransferase | H(+) + an L-amino acid + leukotriene C4 <-> 5-L-glutamyl amino acid + leukotriene D4 | intracellular | 2.3.2.2 | Acry_1628 or Acry_2749 or MetaCyc_GHET_2799_MONOMER | -
R05055 | H2O + leukotriene D4 <-> leukotriene E4(1-) + glycine | intracellular | 2.3.2.-, 2.3.2.2, 3.4.13.19, 3.4.14.6 | MetaCyc_GHET_3140_MONOMER | -

Subsystem: Arachidonic acid metabolism